Non-phosphorylated Entner-Doudoroff pathway in Xanthomonas oryzae pv. oryzae PXO99A

Genome GCF_000019585.2 (Gammaproteobacteria); 6 of 11 orthologous groups present.

- Gdh, Glucose 1-dehydrogenase (COG1063; EC 1.1.1.47): PXO_RS19955 (WP_011260119.1, 344 aa)
- Gnl, Gluconolactonase (COG3386; EC 3.1.1.17): PXO_RS02365 (WP_011409642.1, 306 aa), PXO_RS05310 (WP_012444246.1, 292 aa), PXO_RS08055 (WP_011259488.1, 303 aa)
- GntK, Gluconate kinase (COG3265; EC 2.7.1.12): PXO_RS23105 (WP_027703800.1, 194 aa)
- GntF, Gluconate kinase (COG1070; EC 2.7.1.12): PXO_RS08095 (WP_011408872.1, 497 aa)
- Gad, Gluconate dehydratase (COG4948; EC 4.2.1.39): PXO_RS01645 (WP_012443782.1, 419 aa), PXO_RS03475 (WP_011260454.1, 365 aa), PXO_RS08060 (WP_011408875.1, 382 aa), PXO_RS23505 (WP_011409790.1, 439 aa)
- GarK, Glycerate 2-kinase (COG1929; EC 2.7.1.165): PXO_RS23965 (WP_011260879.1, 389 aa)
Not found in this genome: Gld (COG2303), CutA (COG1529), CutB (COG1319), CutC (COG2080), GckA (COG2379)
